A KEGG organism pathway
Organism: Trichinella spiralis (Eukaryotes > Animals > other Ecdysozoa > Nematodes)
Genes are placed on KEGG's reference pathway by orthology. The organism may not use every step.

Reaction sequence 1:
1. UMP <=> UDP. ATP + UMP <=> ADP + UDP (R00158, EC 2.7.4.14). Catalysed by UMP-CMP kinase: Tsp_00848.
2. UDP <=> UTP. ATP + UDP <=> ADP + UTP (R00156, EC 2.7.4.6). Catalysed by nucleoside-diphosphate kinase: Tsp_04458.
3. UTP => CTP. ATP + UTP + Ammonia <=> ADP + Orthophosphate + CTP (R00571, EC 6.3.4.2). Catalysed by CTP synthase: Tsp_02357. Alternatively: ATP + UTP + L-Glutamine + H2O <=> ADP + Orthophosphate + CTP + L-Glutamate (R00573, EC 6.3.4.2). Catalysed by CTP synthase: Tsp_02357.
4. CTP <=> CDP. ATP + CDP <=> ADP + CTP (R00570, EC 2.7.4.6). Catalysed by nucleoside-diphosphate kinase: Tsp_04458.

Reaction sequence 2:
1. ADP => dADP. dADP + Thioredoxin disulfide + H2O <=> Thioredoxin + ADP (R02017, EC 1.17.4.1). Catalysed by ribonucleoside-diphosphate reductase subunit M1: Tsp_11458; ribonucleoside-diphosphate reductase subunit M2: Tsp_04092.
2. dADP => dATP. ATP + dADP <=> ADP + dATP (R01137, EC 2.7.4.6). Catalysed by nucleoside-diphosphate kinase: Tsp_04458.
3. New starting compound: GDP => dGDP. dGDP + Thioredoxin disulfide + H2O <=> GDP + Thioredoxin (R02019, EC 1.17.4.1). Catalysed by ribonucleoside-diphosphate reductase subunit M1: Tsp_11458; ribonucleoside-diphosphate reductase subunit M2: Tsp_04092.
4. dGDP => dGTP. ATP + dGDP <=> ADP + dGTP (R01857, EC 2.7.4.6). Catalysed by nucleoside-diphosphate kinase: Tsp_04458.
5. New starting compound: CDP => dCDP. dCDP + Thioredoxin disulfide + H2O <=> Thioredoxin + CDP (R02024, EC 1.17.4.1). Catalysed by ribonucleoside-diphosphate reductase subunit M1: Tsp_11458; ribonucleoside-diphosphate reductase subunit M2: Tsp_04092.
6. dCDP <=> dCTP. ATP + dCDP <=> ADP + dCTP (R02326, EC 2.7.4.6). Catalysed by nucleoside-diphosphate kinase: Tsp_04458.
7. New starting compound: UDP => dUDP. dUDP + Thioredoxin disulfide + H2O <=> Thioredoxin + UDP (R02018, EC 1.17.4.1). Catalysed by ribonucleoside-diphosphate reductase subunit M1: Tsp_11458; ribonucleoside-diphosphate reductase subunit M2: Tsp_04092.
8. dUDP <=> dUTP. ATP + dUDP <=> ADP + dUTP (R02331, EC 2.7.4.6). Catalysed by nucleoside-diphosphate kinase: Tsp_04458.

Reaction sequence 3 (genes listed for only part of it):
1. UDP => dUDP. Reaction R02018 (Tsp_11458, Tsp_04092), as in step 7 of reaction sequence 2.
2. dUDP <=> dUTP. Reaction R02331 (Tsp_04458), as in step 8 of reaction sequence 2.
3. dUTP => dUMP. Reaction R02100. No gene is listed for this step.
4. dUMP => dTMP. Reaction R02101 or R06613. No gene is listed for this step.
5. dTMP => dTDP. ATP + dTMP <=> ADP + dTDP (R02094, EC 2.7.4.9). Catalysed by dTMP kinase: Tsp_09491.
6. dTDP <=> dTTP. ATP + dTDP <=> ADP + dTTP (R02093, EC 2.7.4.6). Catalysed by nucleoside-diphosphate kinase: Tsp_04458.

Further reactions:
  Orotate + 5-Phospho-alpha-D-ribose 1-diphosphate <=> Orotidine 5'-phosphate. Orotidine 5'-phosphate + Diphosphate <=> Orotate + 5-Phospho-alpha-D-ribose 1-diphosphate (R01870, EC 2.4.2.10). Catalysed by uridine monophosphate synthetase: Tsp_09462, Tsp_09461.
  Orotidine 5'-phosphate => UMP. Orotidine 5'-phosphate <=> UMP + CO2 (R00965, EC 4.1.1.23). Catalysed by uridine monophosphate synthetase: Tsp_09462, Tsp_09461.
  UMP => Uridine. UMP + H2O <=> Uridine + Orthophosphate (R00963, EC 3.1.3.5). Catalysed by 5'-nucleotidase: Tsp_11510, Tsp_12066; 5'-nucleotidase: Tsp_06019, Tsp_14970, Tsp_03760, Tsp_06021, Tsp_06020.
  Uridine => UMP. ATP + Uridine <=> ADP + UMP (R00964, EC 2.7.1.48). Catalysed by uridine kinase: Tsp_06809.
  Uridine => UMP. UTP + Uridine <=> UDP + UMP (R00967). Catalysed by uridine kinase: Tsp_06809.
  Uridine => UMP. GTP + Uridine <=> GDP + UMP (R00968, EC 2.7.1.48). Catalysed by uridine kinase: Tsp_06809.
  Uridine => UMP. ITP + Uridine <=> IDP + UMP (R00970). Catalysed by uridine kinase: Tsp_06809.
  Uridine <=> Uracil. Uridine + Orthophosphate <=> Uracil + alpha-D-Ribose 1-phosphate (R01876, EC 2.4.2.3). Catalysed by uridine phosphorylase: Tsp_00696.
  Uridine => UMP. dGTP + Uridine <=> dGDP + UMP (R01880). Catalysed by uridine kinase: Tsp_06809.
  Uridine => UMP. dTTP + Uridine <=> dTDP + UMP (R02097). Catalysed by uridine kinase: Tsp_06809.
  Uridine => UMP. dCTP + Uridine <=> dCDP + UMP (R02327). Catalysed by uridine kinase: Tsp_06809.
  Uridine => UMP. dUTP + Uridine <=> dUDP + UMP (R02332). Catalysed by uridine kinase: Tsp_06809.
  UDP => UMP. UDP + H2O <=> UMP + Orthophosphate (R00155, EC 3.6.1.6). Catalysed by ectonucleoside triphosphate diphosphohydrolase 5/6: Tsp_09582; soluble calcium-activated nucleotidase 1: Tsp_09215.
  dUMP => dUDP. ATP + dUMP <=> ADP + dUDP (R02098, EC 2.7.4.9). Catalysed by dTMP kinase: Tsp_09491.
  dUMP => Deoxyuridine. dUMP + H2O <=> Deoxyuridine + Orthophosphate (R02102, EC 3.1.3.5, 3.1.3.89). Catalysed by 5'-nucleotidase: Tsp_11510, Tsp_12066; 5'-deoxynucleotidase: Tsp_09589; 5'-nucleotidase: Tsp_06019, Tsp_14970, Tsp_03760, Tsp_06021, Tsp_06020.
  Deoxyuridine <=> Uracil. Deoxyuridine + Orthophosphate <=> Uracil + 2-Deoxy-D-ribose 1-phosphate (R02484, EC 2.4.2.3). Catalysed by uridine phosphorylase: Tsp_00696.
  dTMP => Thymidine. dTMP + H2O <=> Thymidine + Orthophosphate (R01569, EC 3.1.3.5, 3.1.3.89). Catalysed by 5'-nucleotidase: Tsp_11510, Tsp_12066; 5'-deoxynucleotidase: Tsp_09589; 5'-nucleotidase: Tsp_06019, Tsp_14970, Tsp_03760, Tsp_06021, Tsp_06020.
  dTTP => dTMP. dTTP + H2O <=> dTMP + Diphosphate (R11323, EC 3.6.1.9). Catalysed by ectonucleotide pyrophosphatase/phosphodiesterase family member 1/3: Tsp_08123.
  UTP => UMP. UTP + H2O <=> UMP + Diphosphate (R00662, EC 3.6.1.9). Catalysed by ectonucleotide pyrophosphatase/phosphodiesterase family member 1/3: Tsp_08123.
  CTP => CMP. CTP + H2O <=> CMP + Diphosphate (R00515, EC 3.6.1.9). Catalysed by ectonucleotide pyrophosphatase/phosphodiesterase family member 1/3: Tsp_08123.
  Cytidine => CMP. ATP + Cytidine <=> ADP + CMP (R00513, EC 2.7.1.48). Catalysed by uridine kinase: Tsp_06809.
  CMP => Cytidine. CMP + H2O <=> Cytidine + Orthophosphate (R00511, EC 3.1.3.5). Catalysed by 5'-nucleotidase: Tsp_11510, Tsp_12066; 5'-nucleotidase: Tsp_06019, Tsp_14970, Tsp_03760, Tsp_06021, Tsp_06020.
  Cytidine => CMP. UTP + Cytidine <=> UDP + CMP (R00516). Catalysed by uridine kinase: Tsp_06809.
  CMP <=> CDP. ATP + CMP <=> ADP + CDP (R00512, EC 2.7.4.14). Catalysed by UMP-CMP kinase: Tsp_00848.
  dCMP => dUMP. dCMP + H2O <=> dUMP + Ammonia (R01663, EC 3.5.4.12). Catalysed by dCMP deaminase: Tsp_07422a, Tsp_13353, Tsp_13729, Tsp_05426.
  dCMP => Deoxycytidine. dCMP + H2O <=> Deoxycytidine + Orthophosphate (R01664, EC 3.1.3.5, 3.1.3.89). Catalysed by 5'-nucleotidase: Tsp_11510, Tsp_12066; 5'-deoxynucleotidase: Tsp_09589; 5'-nucleotidase: Tsp_06019, Tsp_14970, Tsp_03760, Tsp_06021, Tsp_06020.
  dCMP <=> dCDP. ATP + dCMP <=> ADP + dCDP (R01665, EC 2.7.4.14). Catalysed by UMP-CMP kinase: Tsp_00848.
  2'-Deoxy-5-hydroxymethylcytidine-5'-diphosphate => 2'-Deoxy-5-hydroxymethylcytidine-5'-triphosphate. 2'-Deoxy-5-hydroxymethylcytidine-5'-diphosphate + ATP <=> 2'-Deoxy-5-hydroxymethylcytidine-5'-triphosphate + ADP (R00139, EC 2.7.4.6). Catalysed by nucleoside-diphosphate kinase: Tsp_04458.
  Cytidine => CMP. GTP + Cytidine <=> GDP + CMP (R00517, EC 2.7.1.48). Catalysed by uridine kinase: Tsp_06809.
  Cytidine => CMP. dATP + Cytidine <=> dADP + CMP (R01548). Catalysed by uridine kinase: Tsp_06809.
  Cytidine => CMP. dGTP + Cytidine <=> dGDP + CMP (R02091). Catalysed by uridine kinase: Tsp_06809.
  Cytidine => CMP. dCTP + Cytidine <=> dCDP + CMP (R02371). Catalysed by uridine kinase: Tsp_06809.
  Cytidine => CMP. dUTP + Cytidine <=> dUDP + CMP (R02372). Catalysed by uridine kinase: Tsp_06809.
  P1,P4-Bis(5'-uridyl) tetraphosphate => UTP. P1,P4-Bis(5'-uridyl) tetraphosphate + H2O <=> UTP + UMP (R00969, EC 3.6.1.17). Catalysed by bis(5'-nucleosidyl)-tetraphosphatase: Tsp_08826.

Compounds on the reference map, across all species:
UDP; DNA; RNA; CMP; CTP; L-Glutamine; UTP; Urea; beta-Alanine; UMP; Uracil; CDP; 5-Phospho-alpha-D-ribose 1-diphosphate; Carbamoyl phosphate; Thymine; Thymidine; 3-Oxopropanoate; dCMP; Orotate; Uridine; (S)-Dihydroorotate; dTDP; dTMP; dUMP; Cytosine; Malonate; 5,6-Dihydrouracil; N-Carbamoyl-L-aspartate; dCTP; dTTP; dUTP; Cytidine; Deoxyuridine; 2-Deoxy-D-ribose 1-phosphate; dCDP; Barbiturate; Deoxycytidine; 3',5'-Cyclic CMP; 3-Hydroxypropanoate; Orotidine 5'-phosphate; Pseudouridine 5'-phosphate; (R)-3-Amino-2-methylpropanoate; dUDP; 3'-UMP; Carbamate; Pseudouridine; Methylmalonate; 2',3'-Cyclic CMP; 2',3'-Cyclic UMP; 5-Methylcytosine; 3-Ureidopropionate; 5-Hydroxymethyldeoxycytidylate; 5-Methylbarbiturate; 3'-CMP; P1,P4-Bis(5'-uridyl) tetraphosphate; 2'-Deoxy-5-hydroxymethylcytidine-5'-diphosphate; 2'-Deoxy-5-hydroxymethylcytidine-5'-triphosphate; 3-Oxo-3-ureidopropanoate; (Z)-3-Ureidoacrylate peracid; (Z)-3-Peroxyaminoacrylate; Aminoacrylate; Ureidoacrylate; 3-Oxo-3-ureidoisobutyrate; (R)-5,6-Dihydrothymine; (R)-3-Ureidoisobutyrate; 3',5'-Cyclic UMP

This pathway is Pyrimidine metabolism - Trichinella spiralis.
KEGG pathway tsp00240
Class: Metabolism > Nucleotide metabolism

Modules complete in this genome:
  Pyrimidine ribonucleotide biosynthesis, UMP => UDP/UTP,CDP/CTP (M00052)
  Deoxyribonucleotide biosynthesis, ADP/GDP/CDP/UDP => dATP/dGTP/dCTP/dUTP (M00053)

Related pathways:
  Pentose phosphate pathway; Arginine biosynthesis; Alanine, aspartate and glutamate metabolism; Valine, leucine and isoleucine degradation; beta-Alanine metabolism
